Organism: Corynebacterium pseudotuberculosis C231. Proteins placed by automatic annotation (unreviewed entries).

Sub-pathway: D-fructose 6-phosphate from N-acetylneuraminate
Step 3 of 5: N-acylglucosamine-6-phosphate 2-epimerase (EC 5.1.3.9). Genes: CPC231_10395 (D9QDB9)
  an N-acyl-D-glucosamine 6-phosphate = an N-acyl-D-mannosamine 6-phosphate [RHEA:23932]
Step 5 of 5: glucosamine-6-phosphate deaminase (EC 3.5.99.6). Genes: nagB (CPC231_10385, D9QDB7)
  alpha-D-glucosamine 6-phosphate + H2O = beta-D-fructose 6-phosphate + NH4(+) [RHEA:12172]

Pathway: N-acetylneuraminate degradation (amino-sugar metabolism) in Corynebacterium pseudotuberculosis C231.
